A KEGG organism pathway
Organism: Hymenobacter latericius (Prokaryotes > Bacteria > Bacteroidota > Hymenobacter)
Projected from a reference pathway through KEGG orthologs, so not all of it need apply to this organism.
Only part of this genome's gene assignments is listed here.

[Reactions]
  Isochorismate => 2-Succinyl-5-enolpyruvyl-6-hydroxy-3-cyclohexene-1-carboxylate. Isochorismate + 2-Oxoglutarate <=> 2-Succinyl-5-enolpyruvyl-6-hydroxy-3-cyclohexene-1-carboxylate + CO2 (R08165, EC 2.2.1.9). Catalysed by 2-succinyl-5-enolpyruvyl-6-hydroxy-3-cyclohexene-1-carboxylate synthase: menD (OIS50_01700).
  Phylloquinone => Phylloquinol. Phylloquinone + NADH + H+ <=> Phylloquinol + NAD+ (R03816, EC 1.6.5.2). Catalysed by NAD(P)H dehydrogenase (quinone): wrbA (OIS50_17515).
  Menaquinone => Menaquinol. Menaquinone + H+ + NADH <=> Menaquinol + NAD+ (R02964, EC 1.6.5.2). Catalysed by NAD(P)H dehydrogenase (quinone): wrbA.

The pathway described above: Ubiquinone and other terpenoid-quinone biosynthesis - Hymenobacter latericius
KEGG pathway hyq00130
Class: Metabolism > Metabolism of cofactors and vitamins
